A KEGG organism pathway
Organism: Otolemur garnettii (small-eared galago) (Eukaryotes > Animals > Mammals > Primates)
Projected from a reference pathway through KEGG orthologs, so not all of it need apply to this organism.

Reaction sequence 1
1. D-Galactose <=> alpha-D-Galactose (R10619, EC 5.1.3.3). Catalysed by aldose 1-epimerase: GALM (100948949).
2. alpha-D-Galactose => alpha-D-Galactose 1-phosphate. ATP + alpha-D-Galactose <=> ADP + alpha-D-Galactose 1-phosphate (R01092, EC 2.7.1.6). Catalysed by galactokinase: GALK1 (100945752).
3. alpha-D-Galactose 1-phosphate + UDP-glucose <=> UDP-alpha-D-galactose + D-Glucose 1-phosphate. UDP-glucose + alpha-D-Galactose 1-phosphate <=> D-Glucose 1-phosphate + UDP-alpha-D-galactose (R00955, EC 2.7.7.12). Catalysed by UDPglucose--hexose-1-phosphate uridylyltransferase: GALT (100954354).
4. UDP-alpha-D-galactose <=> UDP-glucose. UDP-glucose <=> UDP-alpha-D-galactose (R00291, EC 5.1.3.2). Catalysed by UDP-glucose 4-epimerase: GALE (100957893).

Further reactions
D-Galactose <=> Galactitol. D-Galactose + NADH + H+ <=> Galactitol + NAD+ (R01093, EC 1.1.1.21). Catalysed by aldehyde reductase: 100957227, 100962268.
D-Tagatose 6-phosphate <=> D-Tagatose 1,6-bisphosphate. D-Tagatose 6-phosphate + ATP <=> D-Tagatose 1,6-bisphosphate + ADP (R03236, EC 2.7.1.11). Catalysed by 6-phosphofructokinase 1: PFKL (100941799), PFKP (100943747), PFKM (100960601).
D-Tagatose 6-phosphate <=> D-Tagatose 1,6-bisphosphate. CTP + D-Tagatose 6-phosphate <=> CDP + D-Tagatose 1,6-bisphosphate (R03237, EC 2.7.1.11). Catalysed by 6-phosphofructokinase 1: PFKL, PFKP, PFKM.
D-Tagatose 6-phosphate <=> D-Tagatose 1,6-bisphosphate. UTP + D-Tagatose 6-phosphate <=> UDP + D-Tagatose 1,6-bisphosphate (R03238, EC 2.7.1.11). Catalysed by 6-phosphofructokinase 1: PFKL, PFKP, PFKM.
D-Tagatose 6-phosphate <=> D-Tagatose 1,6-bisphosphate. ITP + D-Tagatose 6-phosphate <=> IDP + D-Tagatose 1,6-bisphosphate (R03239, EC 2.7.1.11). Catalysed by 6-phosphofructokinase 1: PFKL, PFKP, PFKM.
D-Galactose <=> Galactitol. D-Galactose + NADPH + H+ <=> Galactitol + NADP+ (R01095, EC 1.1.1.21). Catalysed by aldehyde reductase: 100957227, 100962268.
UDP-alpha-D-galactose => Lactose. UDP-alpha-D-galactose + D-Glucose <=> UDP + Lactose (R00503, EC 2.4.1.22). Catalysed by alpha-lactalbumin: LALBA (100940411); beta-1,4-galactosyltransferase 1: B4GALT1 (100962109); beta-1,4-galactosyltransferase 2: B4GALT2 (100945323).
Lactose => alpha-D-Glucose + D-Galactose. Lactose + H2O <=> alpha-D-Glucose + D-Galactose (R01678, EC 3.2.1.108, 3.2.1.23). Catalysed by lactase-phlorizin hydrolase: LCT (100944107); beta-galactosidase: GLB1 (100951714).
alpha-D-Glucose <=> alpha-D-Glucose 6-phosphate. ATP + alpha-D-Glucose <=> ADP + alpha-D-Glucose 6-phosphate (R01786, EC 2.7.1.1, 2.7.1.2). Catalysed by hexokinase: HKDC1 (100947200), HK3 (100959804), HK2 (100963430), HK1 (105886409); glucokinase: GCK (100954843).
alpha-D-Glucose 6-phosphate <=> alpha-D-Glucose. alpha-D-Glucose 6-phosphate + H2O <=> alpha-D-Glucose + Orthophosphate (R01788, EC 3.1.3.9). Catalysed by glucose-6-phosphatase: G6PC3 (100941852), G6PC1 (100950588), G6PC2 (100966484).
alpha-D-Galactosyl-(1->3)-1D-myo-inositol <=> D-Galactose + myo-Inositol. alpha-D-Galactosyl-(1->3)-1D-myo-inositol + H2O <=> myo-Inositol + D-Galactose (R01194, EC 3.2.1.22). Catalysed by alpha-galactosidase: GLA (100960138).
Raffinose => Sucrose. Raffinose + H2O <=> D-Galactose + Sucrose (R01103, EC 3.2.1.22). Catalysed by alpha-galactosidase: GLA.
Sucrose => D-Glucose + D-Fructose. Sucrose + H2O <=> D-Fructose + D-Glucose (R00801, EC 3.2.1.10, 3.2.1.20, 3.2.1.48). Catalysed by sucrase-isomaltase: SI (100959990); maltase-glucoamylase: MGAM (100967202); lysosomal alpha-glucosidase: GAA (100957199); neutral alpha-glucosidase C: GANC (100965404).
Melibiose => D-Galactose + D-Glucose. Melibiose + H2O <=> D-Galactose + D-Glucose (R01101, EC 3.2.1.22). Catalysed by alpha-galactosidase: GLA.
Stachyose => D-Galactose + Raffinose. Stachyose + H2O <=> Raffinose + D-Galactose (R03634, EC 3.2.1.22). Catalysed by alpha-galactosidase: GLA.
D-Gal alpha 1->6D-Gal alpha 1->6D-Glucose => Melibiose + D-Galactose. D-Gal alpha 1->6D-Gal alpha 1->6D-Glucose + H2O <=> D-Galactose + Melibiose (R05549, EC 3.2.1.22). Catalysed by alpha-galactosidase: GLA.
D-Glucose 1-phosphate <=> UDP-glucose. UTP + D-Glucose 1-phosphate <=> Diphosphate + UDP-glucose (R00289, EC 2.7.7.9). Catalysed by UTP--glucose-1-phosphate uridylyltransferase: UGP2 (100945453).
D-Glucose 1-phosphate <=> alpha-D-Glucose 6-phosphate (R00959, EC 5.4.2.2). Catalysed by phosphoglucomutase: PGM1 (100941365); phosphoglucomutase / phosphopentomutase: PGM2 (100956349).
3-beta-D-Galactosyl-sn-glycerol <=> Glycerol + D-Galactose. 3-beta-D-Galactosyl-sn-glycerol + H2O <=> D-Galactose + Glycerol (R01104, EC 3.2.1.22). Catalysed by alpha-galactosidase: GLA.
Epimelibiose <=> D-Mannose + D-Galactose. Epimelibiose + H2O <=> D-Mannose + D-Galactose (R01329, EC 3.2.1.22). Catalysed by alpha-galactosidase: GLA.
Melibiitol <=> D-Sorbitol + D-Galactose. Melibiitol + H2O <=> D-Sorbitol + D-Galactose (R02926, EC 3.2.1.22). Catalysed by alpha-galactosidase: GLA.

Compounds on the reference map, across all species
UDP-glucose; D-Glucose; UDP-alpha-D-galactose; D-Fructose 6-phosphate; Sucrose; D-Fructose; D-Glucose 1-phosphate; Glycerone phosphate; Glycerol; D-Glyceraldehyde 3-phosphate; D-Galactose; myo-Inositol; D-Mannose; Lactose; alpha-D-Glucose; alpha-D-Galactose 1-phosphate; Raffinose; D-Glyceraldehyde; alpha-D-Glucose 6-phosphate; D-Sorbitol; D-Tagatose; D-Galactonate; alpha-D-Galactose; D-Tagatose 6-phosphate; D-Galactose 6-phosphate; N-Acetyl-D-galactosamine; 2-Dehydro-3-deoxy-D-galactonate; alpha-D-Galactosyl-(1->3)-1D-myo-inositol; 2-Dehydro-3-deoxy-6-phospho-D-galactonate; Stachyose; Galactitol; D-Galactosamine; D-Galactono-1,5-lactone; D-Galactono-1,4-lactone; UDP-alpha-D-galactofuranose; D-Tagatose 1,6-bisphosphate; Lactose 6'-phosphate; Melibiitol; Epimelibiose; 3-beta-D-Galactosyl-sn-glycerol; Melibiose; D-Gal alpha 1->6D-Gal alpha 1->6D-Glucose; Galactan; Galactitol 1-phosphate; N-Acetyl-D-galactosamine 6-phosphate; D-Galactosamine 6-phosphate

Name of this pathway: Galactose metabolism - Otolemur garnettii (small-eared galago)
KEGG pathway oga00052
Class: Metabolism > Carbohydrate metabolism

Modules complete in this genome
Galactose degradation, Leloir pathway, galactose => alpha-D-glucose-1P (M00632)
UDP-Gal biosynthesis, Gal => UDP-Gal (M00554)

Related pathways
Glycolysis / Gluconeogenesis; Pentose phosphate pathway; Pentose and glucuronate interconversions; Fructose and mannose metabolism; Amino sugar and nucleotide sugar metabolism
